Selenocysteinyl-tRNA(Sec) biosynthesis in Pseudomonas brassicae

Class: Aminoacyl-tRNA biosynthesis. Proteins placed by automatic annotation (unreviewed entries).

Sub-pathway: L-seryl-tRNA(Sec) from L-serine and tRNA(Sec)
Step 1 of 1: serine--tRNA ligase (EC 6.1.1.11). Genes: serS (G3436_07940, A0A6B3NNZ5)
  tRNA(Sec) + L-serine + ATP = L-seryl-tRNA(Sec) + AMP + diphosphate + H(+) [RHEA:42580]
  tRNA(Ser) + L-serine + ATP = L-seryl-tRNA(Ser) + AMP + diphosphate + H(+) [RHEA:12292]
